MapMan bin: Cellular respiration > oxidative phosphorylation > cytochrome c oxidase complex > accessory assembly components > component COX17
Species: Amborella trichopoda
Database: MapMan bin assignment (PLAZA 5.0)
Identifier: 2.4.5.2.5
Parent bin: Cellular respiration > oxidative phosphorylation > cytochrome c oxidase complex > accessory assembly components

Genes assigned to this bin (2):
- ATR0568G005
- ATR0736G058
